ecModel_batch_improved (Yeast-Species-GEMs, ec_Naumovozyma_castellii_GEM): Reactions with no subsystem (part 8 of 19)
Organism: Naumovozyma castellii
3468 reactions and 634 genes.

- phosphatidylethanolamine (1-16:0, 2-18:1) [endoplasmic reticulum membrane] -> phosphatidylethanolamine (1-16:0, 2-18:1) [mitochondrial membrane]. phosphatidylethanolamine (1-16:0, 2-18:1) transport, mitochondrial membrane-ER membrane (reversible), no gene assigned.
- phosphatidylethanolamine (1-16:0, 2-18:1) [mitochondrial membrane] -> phosphatidylethanolamine (1-16:0, 2-18:1) [endoplasmic reticulum membrane]. phosphatidylethanolamine (1-16:0, 2-18:1) transport, mitochondrial membrane-ER membrane, no gene assigned.
- phosphatidylethanolamine (1-16:0, 2-18:1) [endoplasmic reticulum membrane] -> phosphatidylethanolamine (1-16:0, 2-18:1) [vacuolar membrane]. phosphatidylethanolamine (1-16:0, 2-18:1) transport, vacuolar membrane-ER membrane (reversible), no gene assigned.
- phosphatidylethanolamine (1-16:0, 2-18:1) [vacuolar membrane] -> phosphatidylethanolamine (1-16:0, 2-18:1) [endoplasmic reticulum membrane]. phosphatidylethanolamine (1-16:0, 2-18:1) transport, vacuolar membrane-ER membrane, no gene assigned.
- phosphatidylethanolamine (1-16:0, 2-18:1) -> pmet_r_3889 in the endoplasmic reticulum membrane. phosphatidylethanolamine (1-16:0, 2-18:1) transport, ER membrane-cell envelope (arm), encoded by G0VGN4_NAUCC or G0V9Z9_NAUCC or G0V635_NAUCC.
- 1.0288e-10 prot_G0VGN4 [cytoplasm] + pmet_r_3889 [endoplasmic reticulum membrane] -> phosphatidylethanolamine (1-16:0, 2-18:1) [cell envelope]. phosphatidylethanolamine (1-16:0, 2-18:1) transport, ER membrane-cell envelope (No1), encoded by G0VGN4_NAUCC.
- phosphatidylethanolamine (1-16:0, 2-18:1) -> pmet_r_3889_REV in the cell envelope. phosphatidylethanolamine (1-16:0, 2-18:1) transport, ER membrane-cell envelope (reversible) (arm), encoded by G0VGN4_NAUCC or G0V9Z9_NAUCC or G0V635_NAUCC.
- 1.0288e-10 prot_G0VGN4 [cytoplasm] + pmet_r_3889_REV [cell envelope] -> phosphatidylethanolamine (1-16:0, 2-18:1) [endoplasmic reticulum membrane]. phosphatidylethanolamine (1-16:0, 2-18:1) transport, ER membrane-cell envelope (reversible) (No1), encoded by G0VGN4_NAUCC.
- phosphatidylethanolamine (1-16:0, 2-18:1) -> pmet_r_3825_REV in the endoplasmic reticulum membrane. phosphatidylethanolamine (1-16:0, 2-18:1) transport, Golgi membrane-ER membrane (reversible) (arm), encoded by G0VGN4_NAUCC or G0V9Z9_NAUCC or G0V635_NAUCC.
- 1.0288e-10 prot_G0VGN4 [cytoplasm] + pmet_r_3825_REV [endoplasmic reticulum membrane] -> phosphatidylethanolamine (1-16:0, 2-18:1) [Golgi membrane]. phosphatidylethanolamine (1-16:0, 2-18:1) transport, Golgi membrane-ER membrane (reversible) (No1), encoded by G0VGN4_NAUCC.
- phosphatidylethanolamine (1-16:0, 2-18:1) -> pmet_r_3825 in the Golgi membrane. phosphatidylethanolamine (1-16:0, 2-18:1) transport, Golgi membrane-ER membrane (arm), encoded by G0VGN4_NAUCC or G0V9Z9_NAUCC or G0V635_NAUCC.
- 1.0288e-10 prot_G0VGN4 [cytoplasm] + pmet_r_3825 [Golgi membrane] -> phosphatidylethanolamine (1-16:0, 2-18:1) [endoplasmic reticulum membrane]. phosphatidylethanolamine (1-16:0, 2-18:1) transport, Golgi membrane-ER membrane (No1), encoded by G0VGN4_NAUCC.
- 1.0288e-10 prot_G0V9Z9 [cytoplasm] + pmet_r_3825 [Golgi membrane] -> phosphatidylethanolamine (1-16:0, 2-18:1) [endoplasmic reticulum membrane]. phosphatidylethanolamine (1-16:0, 2-18:1) transport, Golgi membrane-ER membrane (No2), encoded by G0V9Z9_NAUCC.
- 1.0288e-10 prot_G0V9Z9 [cytoplasm] + pmet_r_3825_REV [endoplasmic reticulum membrane] -> phosphatidylethanolamine (1-16:0, 2-18:1) [Golgi membrane]. phosphatidylethanolamine (1-16:0, 2-18:1) transport, Golgi membrane-ER membrane (reversible) (No2), encoded by G0V9Z9_NAUCC.
- 1.0288e-10 prot_G0V635 [cytoplasm] + pmet_r_3825_REV [endoplasmic reticulum membrane] -> phosphatidylethanolamine (1-16:0, 2-18:1) [Golgi membrane]. phosphatidylethanolamine (1-16:0, 2-18:1) transport, Golgi membrane-ER membrane (reversible) (No3), encoded by G0V635_NAUCC.
- 1.0288e-10 prot_G0V9Z9 [cytoplasm] + pmet_r_3889_REV [cell envelope] -> phosphatidylethanolamine (1-16:0, 2-18:1) [endoplasmic reticulum membrane]. phosphatidylethanolamine (1-16:0, 2-18:1) transport, ER membrane-cell envelope (reversible) (No2), encoded by G0V9Z9_NAUCC.
- 1.0288e-10 prot_G0V635 [cytoplasm] + pmet_r_3889_REV [cell envelope] -> phosphatidylethanolamine (1-16:0, 2-18:1) [endoplasmic reticulum membrane]. phosphatidylethanolamine (1-16:0, 2-18:1) transport, ER membrane-cell envelope (reversible) (No3), encoded by G0V635_NAUCC.
- 1.0288e-10 prot_G0V9Z9 [cytoplasm] + pmet_r_3889 [endoplasmic reticulum membrane] -> phosphatidylethanolamine (1-16:0, 2-18:1) [cell envelope]. phosphatidylethanolamine (1-16:0, 2-18:1) transport, ER membrane-cell envelope (No2), encoded by G0V9Z9_NAUCC.
- 1.0288e-10 prot_G0V635 [cytoplasm] + pmet_r_3889 [endoplasmic reticulum membrane] -> phosphatidylethanolamine (1-16:0, 2-18:1) [cell envelope]. phosphatidylethanolamine (1-16:0, 2-18:1) transport, ER membrane-cell envelope (No3), encoded by G0V635_NAUCC.
- 1.0288e-10 prot_G0V635 [cytoplasm] + pmet_r_3826 [Golgi membrane] -> phosphatidylethanolamine (1-16:1, 2-18:1) [endoplasmic reticulum membrane]. phosphatidylethanolamine (1-16:1, 2-18:1) transport, Golgi membrane-ER membrane (No3), encoded by G0V635_NAUCC.
- phosphatidylethanolamine (1-16:1, 2-18:1) [endoplasmic reticulum membrane] -> 0.715992 phosphatidylethanolamine backbone [endoplasmic reticulum membrane] + 0.254413 C16:1 chain [cytoplasm] + 0.282467 C18:1 chain [cytoplasm]. phosphatidylethanolamine (1-16:1, 2-18:1) [endoplasmic reticulum membrane] SLIME rxn, no gene assigned. NOTES: pseudo-reaction part of the SLIMEr formalism (PR #112); units in mg/gDWh
- phosphatidylethanolamine (1-16:1, 2-18:1) [endoplasmic reticulum membrane] -> phosphatidylethanolamine (1-16:1, 2-18:1) [lipid particle]. phosphatidylethanolamine (1-16:1, 2-18:1) transport, ER membrane-lipid particle, no gene assigned.
- phosphatidylethanolamine (1-16:1, 2-18:1) [lipid particle] -> phosphatidylethanolamine (1-16:1, 2-18:1) [endoplasmic reticulum membrane]. phosphatidylethanolamine (1-16:1, 2-18:1) transport, ER membrane-lipid particle (reversible), no gene assigned.
- phosphatidylethanolamine (1-16:1, 2-18:1) [endoplasmic reticulum membrane] -> phosphatidylethanolamine (1-16:1, 2-18:1) [mitochondrial membrane]. phosphatidylethanolamine (1-16:1, 2-18:1) transport, mitochondrial membrane-ER membrane (reversible), no gene assigned.
- phosphatidylethanolamine (1-16:1, 2-18:1) [mitochondrial membrane] -> phosphatidylethanolamine (1-16:1, 2-18:1) [endoplasmic reticulum membrane]. phosphatidylethanolamine (1-16:1, 2-18:1) transport, mitochondrial membrane-ER membrane, no gene assigned.
- phosphatidylethanolamine (1-16:1, 2-18:1) [endoplasmic reticulum membrane] -> phosphatidylethanolamine (1-16:1, 2-18:1) [vacuolar membrane]. phosphatidylethanolamine (1-16:1, 2-18:1) transport, vacuolar membrane-ER membrane (reversible), no gene assigned.
- phosphatidylethanolamine (1-16:1, 2-18:1) [vacuolar membrane] -> phosphatidylethanolamine (1-16:1, 2-18:1) [endoplasmic reticulum membrane]. phosphatidylethanolamine (1-16:1, 2-18:1) transport, vacuolar membrane-ER membrane, no gene assigned.
- phosphatidylethanolamine (1-16:1, 2-18:1) -> pmet_r_3890 in the endoplasmic reticulum membrane. phosphatidylethanolamine (1-16:1, 2-18:1) transport, ER membrane-cell envelope (arm), encoded by G0VGN4_NAUCC or G0V9Z9_NAUCC or G0V635_NAUCC.
- 1.0288e-10 prot_G0VGN4 [cytoplasm] + pmet_r_3890 [endoplasmic reticulum membrane] -> phosphatidylethanolamine (1-16:1, 2-18:1) [cell envelope]. phosphatidylethanolamine (1-16:1, 2-18:1) transport, ER membrane-cell envelope (No1), encoded by G0VGN4_NAUCC.
- phosphatidylethanolamine (1-16:1, 2-18:1) -> pmet_r_3890_REV in the cell envelope. phosphatidylethanolamine (1-16:1, 2-18:1) transport, ER membrane-cell envelope (reversible) (arm), encoded by G0VGN4_NAUCC or G0V9Z9_NAUCC or G0V635_NAUCC.
- 1.0288e-10 prot_G0VGN4 [cytoplasm] + pmet_r_3890_REV [cell envelope] -> phosphatidylethanolamine (1-16:1, 2-18:1) [endoplasmic reticulum membrane]. phosphatidylethanolamine (1-16:1, 2-18:1) transport, ER membrane-cell envelope (reversible) (No1), encoded by G0VGN4_NAUCC.
- phosphatidylethanolamine (1-16:1, 2-18:1) -> pmet_r_3826_REV in the endoplasmic reticulum membrane. phosphatidylethanolamine (1-16:1, 2-18:1) transport, Golgi membrane-ER membrane (reversible) (arm), encoded by G0VGN4_NAUCC or G0V9Z9_NAUCC or G0V635_NAUCC.
- 1.0288e-10 prot_G0VGN4 [cytoplasm] + pmet_r_3826_REV [endoplasmic reticulum membrane] -> phosphatidylethanolamine (1-16:1, 2-18:1) [Golgi membrane]. phosphatidylethanolamine (1-16:1, 2-18:1) transport, Golgi membrane-ER membrane (reversible) (No1), encoded by G0VGN4_NAUCC.
- phosphatidylethanolamine (1-16:1, 2-18:1) -> pmet_r_3826 in the Golgi membrane. phosphatidylethanolamine (1-16:1, 2-18:1) transport, Golgi membrane-ER membrane (arm), encoded by G0VGN4_NAUCC or G0V9Z9_NAUCC or G0V635_NAUCC.
- 1.0288e-10 prot_G0VGN4 [cytoplasm] + pmet_r_3826 [Golgi membrane] -> phosphatidylethanolamine (1-16:1, 2-18:1) [endoplasmic reticulum membrane]. phosphatidylethanolamine (1-16:1, 2-18:1) transport, Golgi membrane-ER membrane (No1), encoded by G0VGN4_NAUCC.
- 1.0288e-10 prot_G0V9Z9 [cytoplasm] + pmet_r_3826 [Golgi membrane] -> phosphatidylethanolamine (1-16:1, 2-18:1) [endoplasmic reticulum membrane]. phosphatidylethanolamine (1-16:1, 2-18:1) transport, Golgi membrane-ER membrane (No2), encoded by G0V9Z9_NAUCC.
- 1.0288e-10 prot_G0V9Z9 [cytoplasm] + pmet_r_3826_REV [endoplasmic reticulum membrane] -> phosphatidylethanolamine (1-16:1, 2-18:1) [Golgi membrane]. phosphatidylethanolamine (1-16:1, 2-18:1) transport, Golgi membrane-ER membrane (reversible) (No2), encoded by G0V9Z9_NAUCC.
- 1.0288e-10 prot_G0V635 [cytoplasm] + pmet_r_3826_REV [endoplasmic reticulum membrane] -> phosphatidylethanolamine (1-16:1, 2-18:1) [Golgi membrane]. phosphatidylethanolamine (1-16:1, 2-18:1) transport, Golgi membrane-ER membrane (reversible) (No3), encoded by G0V635_NAUCC.
- 1.0288e-10 prot_G0V9Z9 [cytoplasm] + pmet_r_3890_REV [cell envelope] -> phosphatidylethanolamine (1-16:1, 2-18:1) [endoplasmic reticulum membrane]. phosphatidylethanolamine (1-16:1, 2-18:1) transport, ER membrane-cell envelope (reversible) (No2), encoded by G0V9Z9_NAUCC.
- 1.0288e-10 prot_G0V635 [cytoplasm] + pmet_r_3890_REV [cell envelope] -> phosphatidylethanolamine (1-16:1, 2-18:1) [endoplasmic reticulum membrane]. phosphatidylethanolamine (1-16:1, 2-18:1) transport, ER membrane-cell envelope (reversible) (No3), encoded by G0V635_NAUCC.
- 1.0288e-10 prot_G0V9Z9 [cytoplasm] + pmet_r_3890 [endoplasmic reticulum membrane] -> phosphatidylethanolamine (1-16:1, 2-18:1) [cell envelope]. phosphatidylethanolamine (1-16:1, 2-18:1) transport, ER membrane-cell envelope (No2), encoded by G0V9Z9_NAUCC.
- 1.0288e-10 prot_G0V635 [cytoplasm] + pmet_r_3890 [endoplasmic reticulum membrane] -> phosphatidylethanolamine (1-16:1, 2-18:1) [cell envelope]. phosphatidylethanolamine (1-16:1, 2-18:1) transport, ER membrane-cell envelope (No3), encoded by G0V635_NAUCC.
- 1.0288e-10 prot_G0V635 [cytoplasm] + pmet_r_3827 [Golgi membrane] -> phosphatidylethanolamine (1-18:0, 2-18:1) [endoplasmic reticulum membrane]. phosphatidylethanolamine (1-18:0, 2-18:1) transport, Golgi membrane-ER membrane (No3), encoded by G0V635_NAUCC.
- phosphatidylethanolamine (1-18:0, 2-18:1) [endoplasmic reticulum membrane] -> 0.746062 phosphatidylethanolamine backbone [endoplasmic reticulum membrane] + 0.284483 C18:0 chain [cytoplasm] + 0.282467 C18:1 chain [cytoplasm]. phosphatidylethanolamine (1-18:0, 2-18:1) [endoplasmic reticulum membrane] SLIME rxn, no gene assigned. NOTES: pseudo-reaction part of the SLIMEr formalism (PR #112); units in mg/gDWh
- phosphatidylethanolamine (1-18:0, 2-18:1) [endoplasmic reticulum membrane] -> phosphatidylethanolamine (1-18:0, 2-18:1) [lipid particle]. phosphatidylethanolamine (1-18:0, 2-18:1) transport, ER membrane-lipid particle, no gene assigned.
- phosphatidylethanolamine (1-18:0, 2-18:1) [lipid particle] -> phosphatidylethanolamine (1-18:0, 2-18:1) [endoplasmic reticulum membrane]. phosphatidylethanolamine (1-18:0, 2-18:1) transport, ER membrane-lipid particle (reversible), no gene assigned.
- phosphatidylethanolamine (1-18:0, 2-18:1) [endoplasmic reticulum membrane] -> phosphatidylethanolamine (1-18:0, 2-18:1) [mitochondrial membrane]. phosphatidylethanolamine (1-18:0, 2-18:1) transport, mitochondrial membrane-ER membrane (reversible), no gene assigned.
- phosphatidylethanolamine (1-18:0, 2-18:1) [mitochondrial membrane] -> phosphatidylethanolamine (1-18:0, 2-18:1) [endoplasmic reticulum membrane]. phosphatidylethanolamine (1-18:0, 2-18:1) transport, mitochondrial membrane-ER membrane, no gene assigned.
- phosphatidylethanolamine (1-18:0, 2-18:1) [endoplasmic reticulum membrane] -> phosphatidylethanolamine (1-18:0, 2-18:1) [vacuolar membrane]. phosphatidylethanolamine (1-18:0, 2-18:1) transport, vacuolar membrane-ER membrane (reversible), no gene assigned.
- phosphatidylethanolamine (1-18:0, 2-18:1) [vacuolar membrane] -> phosphatidylethanolamine (1-18:0, 2-18:1) [endoplasmic reticulum membrane]. phosphatidylethanolamine (1-18:0, 2-18:1) transport, vacuolar membrane-ER membrane, no gene assigned.
- phosphatidylethanolamine (1-18:0, 2-18:1) -> pmet_r_3891 in the endoplasmic reticulum membrane. phosphatidylethanolamine (1-18:0, 2-18:1) transport, ER membrane-cell envelope (arm), encoded by G0VGN4_NAUCC or G0V9Z9_NAUCC or G0V635_NAUCC.
- 1.0288e-10 prot_G0VGN4 [cytoplasm] + pmet_r_3891 [endoplasmic reticulum membrane] -> phosphatidylethanolamine (1-18:0, 2-18:1) [cell envelope]. phosphatidylethanolamine (1-18:0, 2-18:1) transport, ER membrane-cell envelope (No1), encoded by G0VGN4_NAUCC.
- phosphatidylethanolamine (1-18:0, 2-18:1) -> pmet_r_3891_REV in the cell envelope. phosphatidylethanolamine (1-18:0, 2-18:1) transport, ER membrane-cell envelope (reversible) (arm), encoded by G0VGN4_NAUCC or G0V9Z9_NAUCC or G0V635_NAUCC.
- 1.0288e-10 prot_G0VGN4 [cytoplasm] + pmet_r_3891_REV [cell envelope] -> phosphatidylethanolamine (1-18:0, 2-18:1) [endoplasmic reticulum membrane]. phosphatidylethanolamine (1-18:0, 2-18:1) transport, ER membrane-cell envelope (reversible) (No1), encoded by G0VGN4_NAUCC.
- phosphatidylethanolamine (1-18:0, 2-18:1) -> pmet_r_3827_REV in the endoplasmic reticulum membrane. phosphatidylethanolamine (1-18:0, 2-18:1) transport, Golgi membrane-ER membrane (reversible) (arm), encoded by G0VGN4_NAUCC or G0V9Z9_NAUCC or G0V635_NAUCC.
- 1.0288e-10 prot_G0VGN4 [cytoplasm] + pmet_r_3827_REV [endoplasmic reticulum membrane] -> phosphatidylethanolamine (1-18:0, 2-18:1) [Golgi membrane]. phosphatidylethanolamine (1-18:0, 2-18:1) transport, Golgi membrane-ER membrane (reversible) (No1), encoded by G0VGN4_NAUCC.
- phosphatidylethanolamine (1-18:0, 2-18:1) -> pmet_r_3827 in the Golgi membrane. phosphatidylethanolamine (1-18:0, 2-18:1) transport, Golgi membrane-ER membrane (arm), encoded by G0VGN4_NAUCC or G0V9Z9_NAUCC or G0V635_NAUCC.
- 1.0288e-10 prot_G0VGN4 [cytoplasm] + pmet_r_3827 [Golgi membrane] -> phosphatidylethanolamine (1-18:0, 2-18:1) [endoplasmic reticulum membrane]. phosphatidylethanolamine (1-18:0, 2-18:1) transport, Golgi membrane-ER membrane (No1), encoded by G0VGN4_NAUCC.
- 1.0288e-10 prot_G0V9Z9 [cytoplasm] + pmet_r_3827 [Golgi membrane] -> phosphatidylethanolamine (1-18:0, 2-18:1) [endoplasmic reticulum membrane]. phosphatidylethanolamine (1-18:0, 2-18:1) transport, Golgi membrane-ER membrane (No2), encoded by G0V9Z9_NAUCC.
- 1.0288e-10 prot_G0V9Z9 [cytoplasm] + pmet_r_3827_REV [endoplasmic reticulum membrane] -> phosphatidylethanolamine (1-18:0, 2-18:1) [Golgi membrane]. phosphatidylethanolamine (1-18:0, 2-18:1) transport, Golgi membrane-ER membrane (reversible) (No2), encoded by G0V9Z9_NAUCC.
- 1.0288e-10 prot_G0V635 [cytoplasm] + pmet_r_3827_REV [endoplasmic reticulum membrane] -> phosphatidylethanolamine (1-18:0, 2-18:1) [Golgi membrane]. phosphatidylethanolamine (1-18:0, 2-18:1) transport, Golgi membrane-ER membrane (reversible) (No3), encoded by G0V635_NAUCC.
- 1.0288e-10 prot_G0V9Z9 [cytoplasm] + pmet_r_3891_REV [cell envelope] -> phosphatidylethanolamine (1-18:0, 2-18:1) [endoplasmic reticulum membrane]. phosphatidylethanolamine (1-18:0, 2-18:1) transport, ER membrane-cell envelope (reversible) (No2), encoded by G0V9Z9_NAUCC.
- 1.0288e-10 prot_G0V635 [cytoplasm] + pmet_r_3891_REV [cell envelope] -> phosphatidylethanolamine (1-18:0, 2-18:1) [endoplasmic reticulum membrane]. phosphatidylethanolamine (1-18:0, 2-18:1) transport, ER membrane-cell envelope (reversible) (No3), encoded by G0V635_NAUCC.
- 1.0288e-10 prot_G0V9Z9 [cytoplasm] + pmet_r_3891 [endoplasmic reticulum membrane] -> phosphatidylethanolamine (1-18:0, 2-18:1) [cell envelope]. phosphatidylethanolamine (1-18:0, 2-18:1) transport, ER membrane-cell envelope (No2), encoded by G0V9Z9_NAUCC.
- 1.0288e-10 prot_G0V635 [cytoplasm] + pmet_r_3891 [endoplasmic reticulum membrane] -> phosphatidylethanolamine (1-18:0, 2-18:1) [cell envelope]. phosphatidylethanolamine (1-18:0, 2-18:1) transport, ER membrane-cell envelope (No3), encoded by G0V635_NAUCC.
- 1.0288e-10 prot_G0V635 [cytoplasm] + pmet_r_3828 [Golgi membrane] -> phosphatidylethanolamine (1-18:1, 2-18:1) [endoplasmic reticulum membrane]. phosphatidylethanolamine (1-18:1, 2-18:1) transport, Golgi membrane-ER membrane (No3), encoded by G0V635_NAUCC.
- phosphatidylethanolamine (1-18:1, 2-18:1) [endoplasmic reticulum membrane] -> 0.744046 phosphatidylethanolamine backbone [endoplasmic reticulum membrane] + 0.564934 C18:1 chain [cytoplasm]. phosphatidylethanolamine (1-18:1, 2-18:1) [endoplasmic reticulum membrane] SLIME rxn, no gene assigned. NOTES: pseudo-reaction part of the SLIMEr formalism (PR #112); units in mg/gDWh
- phosphatidylethanolamine (1-18:1, 2-18:1) [endoplasmic reticulum membrane] -> phosphatidylethanolamine (1-18:1, 2-18:1) [lipid particle]. phosphatidylethanolamine (1-18:1, 2-18:1) transport, ER membrane-lipid particle, no gene assigned.
- phosphatidylethanolamine (1-18:1, 2-18:1) [lipid particle] -> phosphatidylethanolamine (1-18:1, 2-18:1) [endoplasmic reticulum membrane]. phosphatidylethanolamine (1-18:1, 2-18:1) transport, ER membrane-lipid particle (reversible), no gene assigned.
- phosphatidylethanolamine (1-18:1, 2-18:1) [endoplasmic reticulum membrane] -> phosphatidylethanolamine (1-18:1, 2-18:1) [mitochondrial membrane]. phosphatidylethanolamine (1-18:1, 2-18:1) transport, mitochondrial membrane-ER membrane (reversible), no gene assigned.
- phosphatidylethanolamine (1-18:1, 2-18:1) [mitochondrial membrane] -> phosphatidylethanolamine (1-18:1, 2-18:1) [endoplasmic reticulum membrane]. phosphatidylethanolamine (1-18:1, 2-18:1) transport, mitochondrial membrane-ER membrane, no gene assigned.
- phosphatidylethanolamine (1-18:1, 2-18:1) [endoplasmic reticulum membrane] -> phosphatidylethanolamine (1-18:1, 2-18:1) [vacuolar membrane]. phosphatidylethanolamine (1-18:1, 2-18:1) transport, vacuolar membrane-ER membrane (reversible), no gene assigned.
- phosphatidylethanolamine (1-18:1, 2-18:1) [vacuolar membrane] -> phosphatidylethanolamine (1-18:1, 2-18:1) [endoplasmic reticulum membrane]. phosphatidylethanolamine (1-18:1, 2-18:1) transport, vacuolar membrane-ER membrane, no gene assigned.
- phosphatidylethanolamine (1-18:1, 2-18:1) -> pmet_r_3892 in the endoplasmic reticulum membrane. phosphatidylethanolamine (1-18:1, 2-18:1) transport, ER membrane-cell envelope (arm), encoded by G0VGN4_NAUCC or G0V9Z9_NAUCC or G0V635_NAUCC.
- 1.0288e-10 prot_G0VGN4 [cytoplasm] + pmet_r_3892 [endoplasmic reticulum membrane] -> phosphatidylethanolamine (1-18:1, 2-18:1) [cell envelope]. phosphatidylethanolamine (1-18:1, 2-18:1) transport, ER membrane-cell envelope (No1), encoded by G0VGN4_NAUCC.
- phosphatidylethanolamine (1-18:1, 2-18:1) -> pmet_r_3892_REV in the cell envelope. phosphatidylethanolamine (1-18:1, 2-18:1) transport, ER membrane-cell envelope (reversible) (arm), encoded by G0VGN4_NAUCC or G0V9Z9_NAUCC or G0V635_NAUCC.
- 1.0288e-10 prot_G0VGN4 [cytoplasm] + pmet_r_3892_REV [cell envelope] -> phosphatidylethanolamine (1-18:1, 2-18:1) [endoplasmic reticulum membrane]. phosphatidylethanolamine (1-18:1, 2-18:1) transport, ER membrane-cell envelope (reversible) (No1), encoded by G0VGN4_NAUCC.
- phosphatidylethanolamine (1-18:1, 2-18:1) -> pmet_r_3828_REV in the endoplasmic reticulum membrane. phosphatidylethanolamine (1-18:1, 2-18:1) transport, Golgi membrane-ER membrane (reversible) (arm), encoded by G0VGN4_NAUCC or G0V9Z9_NAUCC or G0V635_NAUCC.
- 1.0288e-10 prot_G0VGN4 [cytoplasm] + pmet_r_3828_REV [endoplasmic reticulum membrane] -> phosphatidylethanolamine (1-18:1, 2-18:1) [Golgi membrane]. phosphatidylethanolamine (1-18:1, 2-18:1) transport, Golgi membrane-ER membrane (reversible) (No1), encoded by G0VGN4_NAUCC.
- phosphatidylethanolamine (1-18:1, 2-18:1) -> pmet_r_3828 in the Golgi membrane. phosphatidylethanolamine (1-18:1, 2-18:1) transport, Golgi membrane-ER membrane (arm), encoded by G0VGN4_NAUCC or G0V9Z9_NAUCC or G0V635_NAUCC.
- 1.0288e-10 prot_G0VGN4 [cytoplasm] + pmet_r_3828 [Golgi membrane] -> phosphatidylethanolamine (1-18:1, 2-18:1) [endoplasmic reticulum membrane]. phosphatidylethanolamine (1-18:1, 2-18:1) transport, Golgi membrane-ER membrane (No1), encoded by G0VGN4_NAUCC.
- 1.0288e-10 prot_G0V9Z9 [cytoplasm] + pmet_r_3828 [Golgi membrane] -> phosphatidylethanolamine (1-18:1, 2-18:1) [endoplasmic reticulum membrane]. phosphatidylethanolamine (1-18:1, 2-18:1) transport, Golgi membrane-ER membrane (No2), encoded by G0V9Z9_NAUCC.
- 1.0288e-10 prot_G0V9Z9 [cytoplasm] + pmet_r_3828_REV [endoplasmic reticulum membrane] -> phosphatidylethanolamine (1-18:1, 2-18:1) [Golgi membrane]. phosphatidylethanolamine (1-18:1, 2-18:1) transport, Golgi membrane-ER membrane (reversible) (No2), encoded by G0V9Z9_NAUCC.
- 1.0288e-10 prot_G0V635 [cytoplasm] + pmet_r_3828_REV [endoplasmic reticulum membrane] -> phosphatidylethanolamine (1-18:1, 2-18:1) [Golgi membrane]. phosphatidylethanolamine (1-18:1, 2-18:1) transport, Golgi membrane-ER membrane (reversible) (No3), encoded by G0V635_NAUCC.
- 1.0288e-10 prot_G0V9Z9 [cytoplasm] + pmet_r_3892_REV [cell envelope] -> phosphatidylethanolamine (1-18:1, 2-18:1) [endoplasmic reticulum membrane]. phosphatidylethanolamine (1-18:1, 2-18:1) transport, ER membrane-cell envelope (reversible) (No2), encoded by G0V9Z9_NAUCC.
- 1.0288e-10 prot_G0V635 [cytoplasm] + pmet_r_3892_REV [cell envelope] -> phosphatidylethanolamine (1-18:1, 2-18:1) [endoplasmic reticulum membrane]. phosphatidylethanolamine (1-18:1, 2-18:1) transport, ER membrane-cell envelope (reversible) (No3), encoded by G0V635_NAUCC.
- 1.0288e-10 prot_G0V9Z9 [cytoplasm] + pmet_r_3892 [endoplasmic reticulum membrane] -> phosphatidylethanolamine (1-18:1, 2-18:1) [cell envelope]. phosphatidylethanolamine (1-18:1, 2-18:1) transport, ER membrane-cell envelope (No2), encoded by G0V9Z9_NAUCC.
- 1.0288e-10 prot_G0V635 [cytoplasm] + pmet_r_3892 [endoplasmic reticulum membrane] -> phosphatidylethanolamine (1-18:1, 2-18:1) [cell envelope]. phosphatidylethanolamine (1-18:1, 2-18:1) transport, ER membrane-cell envelope (No3), encoded by G0V635_NAUCC.
- 0.00012237 prot_G0V635 [cytoplasm] + pmet_r_4457 [extracellular] -> H+ [cytoplasm] + O-phosphoethanolamine [cytoplasm]. O-Phosphoryl-Ethanolamine transport in via proton symport (No3), encoded by G0V635_NAUCC.
- H+ [cytoplasm] + O-phosphoethanolamine [cytoplasm] -> H+ [endoplasmic reticulum] + O-phosphoethanolamine [endoplasmic reticulum]. O-phosphoethanolamine transport, no gene assigned. NOTES: added after Gapfilling (PR #185); MNXR135002
- H+ [endoplasmic reticulum] + O-phosphoethanolamine [endoplasmic reticulum] -> H+ [cytoplasm] + O-phosphoethanolamine [cytoplasm]. O-phosphoethanolamine transport (reversible), no gene assigned. NOTES: added after Gapfilling (PR #185); MNXR135002
- H+ + O-phosphoethanolamine -> pmet_r_4457_REV in the cytoplasm. O-Phosphoryl-Ethanolamine transport in via proton symport (reversible) (arm), encoded by G0VGN4_NAUCC or G0V9Z9_NAUCC or G0V635_NAUCC.
- 0.00012237 prot_G0VGN4 [cytoplasm] + pmet_r_4457_REV [cytoplasm] -> H+ [extracellular] + O-phosphoethanolamine [extracellular]. O-Phosphoryl-Ethanolamine transport in via proton symport (reversible) (No1), encoded by G0VGN4_NAUCC.
- H+ + O-phosphoethanolamine -> pmet_r_4457 in the extracellular. O-Phosphoryl-Ethanolamine transport in via proton symport (arm), encoded by G0VGN4_NAUCC or G0V9Z9_NAUCC or G0V635_NAUCC.
- 0.00012237 prot_G0VGN4 [cytoplasm] + pmet_r_4457 [extracellular] -> H+ [cytoplasm] + O-phosphoethanolamine [cytoplasm]. O-Phosphoryl-Ethanolamine transport in via proton symport (No1), encoded by G0VGN4_NAUCC.
- 0.00012237 prot_G0V9Z9 [cytoplasm] + pmet_r_4457 [extracellular] -> H+ [cytoplasm] + O-phosphoethanolamine [cytoplasm]. O-Phosphoryl-Ethanolamine transport in via proton symport (No2), encoded by G0V9Z9_NAUCC.
- 0.00012237 prot_G0V9Z9 [cytoplasm] + pmet_r_4457_REV [cytoplasm] -> H+ [extracellular] + O-phosphoethanolamine [extracellular]. O-Phosphoryl-Ethanolamine transport in via proton symport (reversible) (No2), encoded by G0V9Z9_NAUCC.
- 0.00012237 prot_G0V635 [cytoplasm] + pmet_r_4457_REV [cytoplasm] -> H+ [extracellular] + O-phosphoethanolamine [extracellular]. O-Phosphoryl-Ethanolamine transport in via proton symport (reversible) (No3), encoded by G0V635_NAUCC.
- 27.2095 prot_pool -> prot_G0V639 in the cytoplasm. draw_prot_G0V639, encoded by G0V639_NAUCC.
- 102.236 prot_pool -> prot_G0V651 in the cytoplasm. draw_prot_G0V651, encoded by G0V651_NAUCC.
- 36.8246 prot_pool -> prot_G0V668 in the cytoplasm. draw_prot_G0V668, encoded by G0V668_NAUCC.
- 46.9619 prot_pool -> prot_G0V683 in the cytoplasm. draw_prot_G0V683, encoded by G0V683_NAUCC.
- 22.9053 prot_pool -> prot_G0V686 in the cytoplasm. draw_prot_G0V686, encoded by G0V686_NAUCC.
- 48.1971 prot_pool -> prot_G0V695 in the cytoplasm. draw_prot_G0V695, encoded by G0V695_NAUCC.
- 75.0033 prot_pool -> prot_G0V698 in the cytoplasm. draw_prot_G0V698, encoded by NCAS0A04320.
- 52.6173 prot_pool -> prot_G0V6D0 in the cytoplasm. draw_prot_G0V6D0, encoded by G0V6D0_NAUCC.
- 37.2966 prot_pool -> prot_G0V6D2 in the cytoplasm. draw_prot_G0V6D2, encoded by G0V6D2_NAUCC.
- 8.733 prot_pool -> prot_G0V6F5 in the cytoplasm. draw_prot_G0V6F5, encoded by G0V6F5_NAUCC.
- 22.8928 prot_pool -> prot_G0V6G4 in the cytoplasm. draw_prot_G0V6G4, encoded by G0V6G4_NAUCC.
- 63.8145 prot_pool -> prot_G0V6J9 in the cytoplasm. draw_prot_G0V6J9, encoded by G0V6J9_NAUCC.
- 41.0912 prot_pool -> prot_G0V6L2 in the cytoplasm. draw_prot_G0V6L2, encoded by G0V6L2_NAUCC.
- 44.4152 prot_pool -> prot_G0V6L3 in the cytoplasm. draw_prot_G0V6L3, encoded by G0V6L3_NAUCC.
- 49.9809 prot_pool -> prot_G0V6N5 in the cytoplasm. draw_prot_G0V6N5, encoded by G0V6N5_NAUCC.
- 85.5244 prot_pool -> prot_G0V6Q4 in the cytoplasm. draw_prot_G0V6Q4, encoded by G0V6Q4_NAUCC.
- 117.118 prot_pool -> prot_G0V6T0 in the cytoplasm. draw_prot_G0V6T0, encoded by G0V6T0_NAUCC.
- 7.5596 prot_pool -> prot_G0V6T8 in the cytoplasm. draw_prot_G0V6T8, encoded by G0V6T8_NAUCC.
- 39.0192 prot_pool -> prot_G0V6U9 in the cytoplasm. draw_prot_G0V6U9, encoded by G0V6U9_NAUCC.
- 42.9838 prot_pool -> prot_G0V6V0 in the cytoplasm. draw_prot_G0V6V0, encoded by G0V6V0_NAUCC.
- 1.8057e-09 prot_G0V6V0 + pmet_r_4403 -> diphosphate + phosphate in the cytoplasm. Triphosphate phosphohydrolase (No1), encoded by G0V6V0_NAUCC.
- 130.863 prot_pool -> prot_G0V6W4 in the cytoplasm. draw_prot_G0V6W4, encoded by G0V6W4_NAUCC.
- H2O [vacuole] + Ca(2+) [cytoplasm] + ATP [vacuole] + 7.8468e-07 prot_G0V6W4 [cytoplasm] -> H+ [vacuole] + phosphate [vacuole] + Ca(2+) [vacuole] + ADP [vacuole]. Calcium-transporting ATPase 2 (EC 3.6.3.8) (Vacuolar Ca(2+)-ATPase) (No1), encoded by G0V6W4_NAUCC.
- 39.5616 prot_pool -> prot_G0V6Z9 in the cytoplasm. draw_prot_G0V6Z9, encoded by G0V6Z9_NAUCC.
- 127.967 prot_pool -> prot_G0V709 in the cytoplasm. draw_prot_G0V709, encoded by G0V709_NAUCC.
- 46.9044 prot_pool -> prot_G0V725 in the cytoplasm. draw_prot_G0V725, encoded by G0V725_NAUCC.
- 16.1593 prot_pool -> prot_G0V745 in the cytoplasm. draw_prot_G0V745, encoded by G0V745_NAUCC.
- 19.68 prot_pool -> prot_G0V763 in the cytoplasm. draw_prot_G0V763, encoded by G0V763_NAUCC.
- 31.8272 prot_pool -> prot_G0V768 in the cytoplasm. draw_prot_G0V768, encoded by G0V768_NAUCC.
- pmet_r_4152 [mitochondrion] + 4.1459e-08 prot_G0V768 [cytoplasm] -> ferroheme b [mitochondrion] + Apocytochrome c [mitochondrion]. Cytochrome c apocytochrome-c-lyase (No1), encoded by G0V768_NAUCC.
- ferroheme b + Apocytochrome c -> pmet_r_4152_REV in the mitochondrion. Cytochrome c apocytochrome-c-lyase (reversible) (arm), encoded by G0V768_NAUCC or G0VJG5_NAUCC.
- 4.1459e-08 prot_G0V768 [cytoplasm] + pmet_r_4152_REV [mitochondrion] -> Cytochrome c [mitochondrion]. Cytochrome c apocytochrome-c-lyase (reversible) (No1), encoded by G0V768_NAUCC.
- Cytochrome c -> pmet_r_4152 in the mitochondrion. Cytochrome c apocytochrome-c-lyase (arm), encoded by G0V768_NAUCC or G0VJG5_NAUCC.
- pmet_r_4152 [mitochondrion] + 4.1459e-08 prot_G0VJG5 [cytoplasm] -> ferroheme b [mitochondrion] + Apocytochrome c [mitochondrion]. Cytochrome c apocytochrome-c-lyase (No2), encoded by G0VJG5_NAUCC.
- 4.1459e-08 prot_G0VJG5 [cytoplasm] + pmet_r_4152_REV [mitochondrion] -> Cytochrome c [mitochondrion]. Cytochrome c apocytochrome-c-lyase (reversible) (No2), encoded by G0VJG5_NAUCC.
- 79.6184 prot_pool -> prot_G0V773 in the cytoplasm. draw_prot_G0V773, encoded by G0V773_NAUCC.
- 48.0062 prot_pool -> prot_G0V782 in the cytoplasm. draw_prot_G0V782, encoded by G0V782_NAUCC.
- 40.1549 prot_pool -> prot_G0V788 in the cytoplasm. draw_prot_G0V788, encoded by G0V788_NAUCC.
- 47.6189 prot_pool -> prot_G0V7C5 in the cytoplasm. draw_prot_G0V7C5, encoded by G0V7C5_NAUCC.
- 41.5457 prot_pool -> prot_G0V7H5 in the cytoplasm. draw_prot_G0V7H5, encoded by G0V7H5_NAUCC.
- 47.0765 prot_pool -> prot_G0V7I2 in the cytoplasm. draw_prot_G0V7I2, encoded by G0V7I2_NAUCC.
- 95.7218 prot_pool -> prot_G0V7N2 in the cytoplasm. draw_prot_G0V7N2, encoded by G0V7N2_NAUCC.
- 64.0988 prot_pool -> prot_G0V7P0 in the cytoplasm. draw_prot_G0V7P0, encoded by G0V7P0_NAUCC.
- 54.86 prot_pool -> prot_G0V7Q3 in the cytoplasm. draw_prot_G0V7Q3, encoded by G0V7Q3_NAUCC.
- 24.6781 prot_pool -> prot_G0V7Q9 in the cytoplasm. draw_prot_G0V7Q9, encoded by G0V7Q9_NAUCC.
- 25.077 prot_pool -> prot_G0V7S8 in the cytoplasm. draw_prot_G0V7S8, encoded by G0V7S8_NAUCC.
- 109.687 prot_pool -> prot_G0V7Y4 in the cytoplasm. draw_prot_G0V7Y4, encoded by G0V7Y4_NAUCC.
- 50.3194 prot_pool -> prot_G0V7Z0 in the cytoplasm. draw_prot_G0V7Z0, encoded by G0V7Z0_NAUCC.
- 117.834 prot_pool -> prot_G0V7Z9 in the cytoplasm. draw_prot_G0V7Z9, encoded by G0V7Z9_NAUCC.
- 45.3321 prot_pool -> prot_G0V801 in the cytoplasm. draw_prot_G0V801, encoded by G0V801_NAUCC.
- 26.0396 prot_pool -> prot_G0V802 in the cytoplasm. draw_prot_G0V802, encoded by G0V802_NAUCC.
- 41.0514 prot_pool -> prot_G0V816 in the cytoplasm. draw_prot_G0V816, encoded by G0V816_NAUCC.
- 58.8479 prot_pool -> prot_G0V818 in the cytoplasm. draw_prot_G0V818, encoded by G0V818_NAUCC.
- H2O [mitochondrion] + 3-hydroxy-2-methylpropanoyl-CoA [mitochondrion] + 1.0443e-06 prot_G0V818 [cytoplasm] -> CoA [mitochondrion] + H+ [mitochondrion] + 3-hydroxy-2-methylpropanoate [mitochondrion]. 3-Hydroxy-2-methylpropanoyl-CoA hydrolase (No1), encoded by G0V818_NAUCC.
- CoA [mitochondrion] + H+ [mitochondrion] + 3-hydroxy-2-methylpropanoate [mitochondrion] + 1.0443e-06 prot_G0V818 [cytoplasm] -> H2O [mitochondrion] + 3-hydroxy-2-methylpropanoyl-CoA [mitochondrion]. 3-Hydroxy-2-methylpropanoyl-CoA hydrolase (reversible) (No1), encoded by G0V818_NAUCC.
- 72.1107 prot_pool -> prot_G0V820 in the cytoplasm. draw_prot_G0V820, encoded by G0V820_NAUCC.
- 41.956 prot_pool -> prot_G0V829 in the cytoplasm. draw_prot_G0V829, encoded by G0V829_NAUCC.
- 26.0956 prot_pool -> prot_G0V833 in the cytoplasm. draw_prot_G0V833, encoded by G0V833_NAUCC.
- 26.779 prot_pool -> prot_G0V834 in the cytoplasm. draw_prot_G0V834, encoded by G0V834_NAUCC.
- 53.7444 prot_pool -> prot_G0V858 in the cytoplasm. draw_prot_G0V858, encoded by G0V858_NAUCC.
- 30.001 prot_pool -> prot_G0V867 in the cytoplasm. draw_prot_G0V867, encoded by G0V867_NAUCC.
- 73.6005 prot_pool -> prot_G0V883 in the cytoplasm. draw_prot_G0V883, encoded by G0V883_NAUCC.
- 24.8715 prot_pool -> prot_G0V8B6 in the cytoplasm. draw_prot_G0V8B6, encoded by G0V8B6_NAUCC.
- 45.7267 prot_pool -> prot_G0V8C0 in the cytoplasm. draw_prot_G0V8C0, encoded by G0V8C0_NAUCC.
- S-methyl-5-thio-alpha-D-ribose 1-phosphate + 1.6633e-08 prot_G0V8C0 -> S-methyl-5-thio-D-ribulose 1-phosphate in the cytoplasm. 5-methylthioribose-1-phosphate isomerase (No1), encoded by G0V8C0_NAUCC.
- S-methyl-5-thio-D-ribulose 1-phosphate + 1.6835e-05 prot_G0VDV9 -> 5-(methylsulfanyl)-2,3-dioxopentyl phosphate + H2O in the cytoplasm. 5-methylthio-5-deoxy-D-ribulose 1-phosphate dehydratase (No1), encoded by G0VDV9_NAUCC.
- S-methyl-5-thio-D-ribulose 1-phosphate + 1.6633e-08 prot_G0V8C0 -> S-methyl-5-thio-alpha-D-ribose 1-phosphate in the cytoplasm. 5-methylthioribose-1-phosphate isomerase (reversible) (No1), encoded by G0V8C0_NAUCC.
- 37.6556 prot_pool -> prot_G0V8G1 in the cytoplasm. draw_prot_G0V8G1, encoded by G0V8G1_NAUCC.
- 28.0703 prot_pool -> prot_G0V8H0 in the cytoplasm. draw_prot_G0V8H0, encoded by G0V8H0_NAUCC.
- 24.7655 prot_pool -> prot_G0V8J2 in the cytoplasm. draw_prot_G0V8J2, encoded by G0V8J2_NAUCC.
- 29.4901 prot_pool -> prot_G0V8L0 in the cytoplasm. draw_prot_G0V8L0, encoded by G0V8L0_NAUCC.
- 56.1625 prot_pool -> prot_G0V8L6 in the cytoplasm. draw_prot_G0V8L6, encoded by NCAS0A12570.
- 55.0203 prot_pool -> prot_G0V8R3 in the cytoplasm. draw_prot_G0V8R3, encoded by G0V8R3_NAUCC.
- 35.2474 prot_pool -> prot_G0V8U9 in the cytoplasm. draw_prot_G0V8U9, encoded by G0V8U9_NAUCC.
- pmet_r_4196 [endoplasmic reticulum] + 2.5253e-07 prot_G0V8U9 [cytoplasm] -> H+ [endoplasmic reticulum] + NAD [endoplasmic reticulum] + 2 Ferrocytochrome b5 [endoplasmic reticulum]. NADH:ferricytochrome-b5 oxidoreductase (No1), encoded by G0V8U9_NAUCC.
- H+ + NAD + 2 Ferrocytochrome b5 -> pmet_r_4196_REV in the endoplasmic reticulum. NADH:ferricytochrome-b5 oxidoreductase (reversible) (arm), encoded by G0V8U9_NAUCC or G0VAY1_NAUCC.
- 1.3889e-06 prot_G0V8U9 [cytoplasm] + pmet_r_4196_REV [endoplasmic reticulum] -> NADH [endoplasmic reticulum] + 2 Ferricytochrome b5 [endoplasmic reticulum]. NADH:ferricytochrome-b5 oxidoreductase (reversible) (No1), encoded by G0V8U9_NAUCC.
- NADH + 2 Ferricytochrome b5 -> pmet_r_4196 in the endoplasmic reticulum. NADH:ferricytochrome-b5 oxidoreductase (arm), encoded by G0V8U9_NAUCC or G0VAY1_NAUCC.
- pmet_r_4196 [endoplasmic reticulum] + 2.5253e-07 prot_G0VAY1 [cytoplasm] -> H+ [endoplasmic reticulum] + NAD [endoplasmic reticulum] + 2 Ferrocytochrome b5 [endoplasmic reticulum]. NADH:ferricytochrome-b5 oxidoreductase (No2), encoded by G0VAY1_NAUCC.
- 1.3889e-06 prot_G0VAY1 [cytoplasm] + pmet_r_4196_REV [endoplasmic reticulum] -> NADH [endoplasmic reticulum] + 2 Ferricytochrome b5 [endoplasmic reticulum]. NADH:ferricytochrome-b5 oxidoreductase (reversible) (No2), encoded by G0VAY1_NAUCC.
- 2.5253e-07 prot_G0V8U9 [cytoplasm] + pmet_r_4197 [mitochondrion] -> H+ [mitochondrion] + NAD [mitochondrion] + 2 Ferrocytochrome b5 [mitochondrion]. NADH-cytochrome b5 reductase 1 (EC 1.6.2.2) (Microsomal cytochrome b reductase) (P35) (No1), encoded by G0V8U9_NAUCC.
- H+ + NAD + 2 Ferrocytochrome b5 -> pmet_r_4197_REV in the mitochondrion. NADH-cytochrome b5 reductase 1 (EC 1.6.2.2) (Microsomal cytochrome b reductase) (P35) (reversible) (arm), encoded by G0V8U9_NAUCC or G0VGU7_NAUCC or G0VAY1_NAUCC.
- 1.3889e-06 prot_G0V8U9 [cytoplasm] + pmet_r_4197_REV [mitochondrion] -> NADH [mitochondrion] + 2 Ferricytochrome b5 [mitochondrion]. NADH-cytochrome b5 reductase 1 (EC 1.6.2.2) (Microsomal cytochrome b reductase) (P35) (reversible) (No1), encoded by G0V8U9_NAUCC.
- NADH + 2 Ferricytochrome b5 -> pmet_r_4197 in the mitochondrion. NADH-cytochrome b5 reductase 1 (EC 1.6.2.2) (Microsomal cytochrome b reductase) (P35) (arm), encoded by G0V8U9_NAUCC or G0VGU7_NAUCC or G0VAY1_NAUCC.
- pmet_r_4197 [mitochondrion] + 2.5253e-07 prot_G0VGU7 [cytoplasm] -> H+ [mitochondrion] + NAD [mitochondrion] + 2 Ferrocytochrome b5 [mitochondrion]. NADH-cytochrome b5 reductase 1 (EC 1.6.2.2) (Microsomal cytochrome b reductase) (P35) (No2), encoded by G0VGU7_NAUCC.
- 2.5253e-07 prot_G0VAY1 [cytoplasm] + pmet_r_4197 [mitochondrion] -> H+ [mitochondrion] + NAD [mitochondrion] + 2 Ferrocytochrome b5 [mitochondrion]. NADH-cytochrome b5 reductase 1 (EC 1.6.2.2) (Microsomal cytochrome b reductase) (P35) (No3), encoded by G0VAY1_NAUCC.
- 1.3889e-06 prot_G0VGU7 [cytoplasm] + pmet_r_4197_REV [mitochondrion] -> NADH [mitochondrion] + 2 Ferricytochrome b5 [mitochondrion]. NADH-cytochrome b5 reductase 1 (EC 1.6.2.2) (Microsomal cytochrome b reductase) (P35) (reversible) (No2), encoded by G0VGU7_NAUCC.
- 1.3889e-06 prot_G0VAY1 [cytoplasm] + pmet_r_4197_REV [mitochondrion] -> NADH [mitochondrion] + 2 Ferricytochrome b5 [mitochondrion]. NADH-cytochrome b5 reductase 1 (EC 1.6.2.2) (Microsomal cytochrome b reductase) (P35) (reversible) (No3), encoded by G0VAY1_NAUCC.
- 130.658 prot_pool -> prot_G0V8V4 in the cytoplasm. draw_prot_G0V8V4, encoded by G0V8V4_NAUCC.
- pmet_r_3813 [endoplasmic reticulum membrane] + 1.0288e-10 prot_G0V8V4 [cytoplasm] -> phosphatidyl-L-serine (1-16:0, 2-16:1) [Golgi membrane]. phosphatidyl-L-serine (1-16:0, 2-16:1) transport, ER membrane-Golgi membrane (No1), encoded by G0V8V4_NAUCC.
- phosphatidyl-L-serine (1-16:0, 2-16:1) -> pmet_r_3813_REV in the Golgi membrane. phosphatidyl-L-serine (1-16:0, 2-16:1) transport, ER membrane-Golgi membrane (reversible) (arm), encoded by G0V8V4_NAUCC or G0VDN8_NAUCC.